UMP biosynthesis via de novo pathway in Caldimonas caldifontis

Class: Pyrimidine metabolism. Proteins placed by automatic annotation (unreviewed entries).

Sub-pathway: (S)-dihydroorotate from bicarbonate
Step 1 of 3: carbamoyl-phosphate synthase (glutamine-hydrolyzing) (EC 6.3.5.5); glutaminase (EC 3.5.1.2). Genes: carA (C1704_02315, A0A2S5SYA6)
  hydrogencarbonate + L-glutamine + 2 ATP + H2O = carbamoyl phosphate + L-glutamate + 2 ADP + phosphate + 2 H(+) [RHEA:18633]
  L-glutamine + H2O = L-glutamate + NH4(+) [RHEA:15889]
Step 1 of 3: carbamoyl-phosphate synthase (glutamine-hydrolyzing) (EC 6.3.5.5); carbamoyl-phosphate synthase (ammonia) (EC 6.3.4.16). Genes: carB (C1704_02310, A0A2S5SYI9)
  hydrogencarbonate + L-glutamine + 2 ATP + H2O = carbamoyl phosphate + L-glutamate + 2 ADP + phosphate + 2 H(+) [RHEA:18633]
  hydrogencarbonate + NH4(+) + 2 ATP = carbamoyl phosphate + 2 ADP + phosphate + 2 H(+) [RHEA:18029]
Step 2 of 3: aspartate carbamoyltransferase (EC 2.1.3.2). Genes: pyrB (C1704_01340, A0A2S5SZE9)
  carbamoyl phosphate + L-aspartate = N-carbamoyl-L-aspartate + phosphate + H(+) [RHEA:20013]
Step 3 of 3: dihydroorotase (EC 3.5.2.3). Genes: pyrC (C1704_01520, A0A2S5SZK3)
  (S)-dihydroorotate + H2O = N-carbamoyl-L-aspartate + H(+) [RHEA:24296]

Sub-pathway: orotate from (S)-dihydroorotate (quinone route)
Step 1 of 1: dihydroorotate dehydrogenase (quinone) (EC 1.3.5.2). Genes: pyrD (C1704_06195, A0A2S5SWK7)
  (S)-dihydroorotate + a quinone = orotate + a quinol [RHEA:30187]

Sub-pathway: UMP from orotate
Step 1 of 2: orotate phosphoribosyltransferase (EC 2.4.2.10). Genes: pyrE (C1704_04040, A0A2S5SX46)
  orotidine 5'-phosphate + diphosphate = orotate + 5-phospho-alpha-D-ribose 1-diphosphate [RHEA:10380]
Step 2 of 2: orotidine-5'-phosphate decarboxylase (EC 4.1.1.23). Genes: pyrF (C1704_03655, A0A2S5SX19)
  orotidine 5'-phosphate + H(+) = UMP + CO2 [RHEA:11596]
